Pentose phosphate pathway in Photobacterium phosphoreum
Subsystem of Photobacterium_phosphoreum_MAG_02__testmultiplegenomes_RAST_fbamodel_SEED_model (TheMEMOLab/SalmonMicrobialGenomeAtlas_SMGA), a genome-scale metabolic model of Photobacterium phosphoreum. It holds 14 reactions and 15 genes.
The model file names no subsystems; reactions are grouped by the subsystem or pathway that their identifiers have in BiGG, VMH, KEGG or MetaCyc, so a group may be only a fragment of its pathway.

1. ATP:2-dehydro-3-deoxy-D-gluconate 6-phosphotransferase, EC 2.7.1.178, 2.7.1.45
   ATP + 2-keto-3-deoxygluconate → ADP + H+ + 2-Keto-3-deoxy-6-phosphogluconate  (cytosol_0)
   Genes: Photobacterium_phosphoreum_MAG_02__testmultiplegenomes.RAST.CDS.4155 or Photobacterium_phosphoreum_MAG_02__testmultiplegenomes.RAST.CDS.3413

2. 2 dehydro 3 deoxy D gluconate 6 phosphate D glyceraldehyde 3 phosphate lyase, EC 4.1.2.-, 4.1.2.14
   2-Keto-3-deoxy-6-phosphogluconate → Pyruvate + Glyceraldehyde3-phosphate  (cytosol_0)
   Genes: Photobacterium_phosphoreum_MAG_02__testmultiplegenomes.RAST.CDS.4156

3. sedoheptulose 7 phosphate D glyceraldehyde 3 phosphate glyceronetransferase, EC 2.2.1.2
   Glyceraldehyde3-phosphate + Sedoheptulose7-phosphate ⇌ D-fructose-6-phosphate + D-Erythrose4-phosphate  (cytosol_0)
   Genes: Photobacterium_phosphoreum_MAG_02__testmultiplegenomes.RAST.CDS.955

4. Sedoheptulose 7 phosphate D glyceraldehyde 3 phosphate glycolaldehyde transferase, EC 2.2.1.1
   Glyceraldehyde3-phosphate + Sedoheptulose7-phosphate ⇌ ribose-5-phosphate + D-Xylulose5-phosphate  (cytosol_0)
   Genes: Photobacterium_phosphoreum_MAG_02__testmultiplegenomes.RAST.CDS.2159 or Photobacterium_phosphoreum_MAG_02__testmultiplegenomes.RAST.CDS.954

5. D ribose 5 phosphate aldose ketose isomerase, EC 5.3.1.6
   ribose-5-phosphate ⇌ D-Ribulose5-phosphate  (cytosol_0)
   Genes: Photobacterium_phosphoreum_MAG_02__testmultiplegenomes.RAST.CDS.1188

6. D-Ribulose-5-phosphate 3-epimerase, EC 5.1.3.1
   D-Ribulose5-phosphate ⇌ D-Xylulose5-phosphate  (cytosol_0)
   Genes: Photobacterium_phosphoreum_MAG_02__testmultiplegenomes.RAST.CDS.818

7. ATP D ribose 5 phosphate diphosphotransferase, EC 2.7.6.1
   ATP + ribose-5-phosphate ⇌ AMP + H+ + PRPP  (cytosol_0)
   Genes: Photobacterium_phosphoreum_MAG_02__testmultiplegenomes.RAST.CDS.876

8. D-Ribose 1,5-phosphomutase, EC 5.4.2.2, 5.4.2.7
   Ribose 1-phosphate ⇌ ribose-5-phosphate  (cytosol_0)
   Genes: Photobacterium_phosphoreum_MAG_02__testmultiplegenomes.RAST.CDS.2002

9. 2 deoxy D ribose 5 phosphate acetaldehyde lyase D glyceraldehyde 3 phosphate forming, EC 4.1.2.4
   deoxyribose-5-phosphate ⇌ Acetaldehyde + Glyceraldehyde3-phosphate  (cytosol_0)
   Genes: Photobacterium_phosphoreum_MAG_02__testmultiplegenomes.RAST.CDS.2004

10. 6-Phospho-D-glucono-1,5-lactone lactonohydrolase, EC 3.1.1.31
   H2O + 6-phospho-D-glucono-1-5-lactone → H+ + 6-Phospho-D-gluconate  (cytosol_0)
   Genes: Photobacterium_phosphoreum_MAG_02__testmultiplegenomes.RAST.CDS.4340

11. 6-Phospho-D-gluconate:NADP+ 2-oxidoreductase (decarboxylating), EC 1.1.1.351, 1.1.1.44
   NADP + 6-Phospho-D-gluconate → NADPH + CO2 + D-Ribulose5-phosphate  (cytosol_0)
   Genes: Photobacterium_phosphoreum_MAG_02__testmultiplegenomes.RAST.CDS.4270 or Photobacterium_phosphoreum_MAG_02__testmultiplegenomes.RAST.CDS.4270

12. ATP:D-ribose 5-phosphotransferase, EC 2.7.1.15
   ATP + D-Ribose → ADP + H+ + ribose-5-phosphate  (cytosol_0)
   Genes: Photobacterium_phosphoreum_MAG_02__testmultiplegenomes.RAST.CDS.4146 or Photobacterium_phosphoreum_MAG_02__testmultiplegenomes.RAST.CDS.4143

13. 2-Deoxy-D-ribose 1-phosphate 1,5-phosphomutase, EC 5.4.2.7
   deoxyribose-1-phosphate ⇌ deoxyribose-5-phosphate  (cytosol_0)
   Genes: Photobacterium_phosphoreum_MAG_02__testmultiplegenomes.RAST.CDS.2002

14. Deoxyribokinase, EC 2.7.1.15
   ADP + H+ + deoxyribose-5-phosphate ⇌ ATP + Thyminose  (cytosol_0)
   Genes: Photobacterium_phosphoreum_MAG_02__testmultiplegenomes.RAST.CDS.4143 or Photobacterium_phosphoreum_MAG_02__testmultiplegenomes.RAST.CDS.4146

Genes: Photobacterium_phosphoreum_MAG_02__testmultiplegenomes.RAST.CDS.4156, Photobacterium_phosphoreum_MAG_02__testmultiplegenomes.RAST.CDS.1188, Photobacterium_phosphoreum_MAG_02__testmultiplegenomes.RAST.CDS.4155, Photobacterium_phosphoreum_MAG_02__testmultiplegenomes.RAST.CDS.3413, Photobacterium_phosphoreum_MAG_02__testmultiplegenomes.RAST.CDS.818, Photobacterium_phosphoreum_MAG_02__testmultiplegenomes.RAST.CDS.4340, Photobacterium_phosphoreum_MAG_02__testmultiplegenomes.RAST.CDS.955, Photobacterium_phosphoreum_MAG_02__testmultiplegenomes.RAST.CDS.876, Photobacterium_phosphoreum_MAG_02__testmultiplegenomes.RAST.CDS.4270, Photobacterium_phosphoreum_MAG_02__testmultiplegenomes.RAST.CDS.2159, Photobacterium_phosphoreum_MAG_02__testmultiplegenomes.RAST.CDS.954, Photobacterium_phosphoreum_MAG_02__testmultiplegenomes.RAST.CDS.4146, Photobacterium_phosphoreum_MAG_02__testmultiplegenomes.RAST.CDS.4143, Photobacterium_phosphoreum_MAG_02__testmultiplegenomes.RAST.CDS.2002, Photobacterium_phosphoreum_MAG_02__testmultiplegenomes.RAST.CDS.2004